FAD biosynthesis in Microcella frigidaquae

Class: Cofactor biosynthesis. Proteins placed by automatic annotation (unreviewed entries).

Sub-pathway: FAD from FMN
Step 1 of 1: FAD synthase (EC 2.7.7.2); riboflavin kinase (EC 2.7.1.26). Genes: BJ959_000011 (A0A840X5R6)
  FMN + ATP + H(+) = FAD + diphosphate [RHEA:17237]
  riboflavin + ATP = FMN + ADP + H(+) [RHEA:14357]
